Organism: Flavobacterium faecale. Proteins placed by automatic annotation (unreviewed entries).

Sub-pathway: (R)-pantoate from 3-methyl-2-oxobutanoate
Step 1 of 2: 3-methyl-2-oxobutanoate hydroxymethyltransferase (EC 2.1.2.11). Genes: panB (FFWV33_16195, A0A2S1LHI9)
  (6R)-5,10-methylene-5,6,7,8-tetrahydrofolate + 3-methyl-2-oxobutanoate + H2O = 2-dehydropantoate + (6S)-5,6,7,8-tetrahydrofolate [RHEA:11824]
Step 2 of 2: 2-dehydropantoate 2-reductase (EC 1.1.1.169). Genes: FFWV33_14115 (A0A2S1LG00)
  (R)-pantoate + NADP(+) = 2-dehydropantoate + NADPH + H(+) [RHEA:16233]

Sub-pathway: beta-alanine from L-aspartate
Step 1 of 1: aspartate 1-decarboxylase (EC 4.1.1.11). Genes: panD (FFWV33_03410, A0A2S1LAA2)
  L-aspartate + H(+) = beta-alanine + CO2 [RHEA:19497]

Sub-pathway: (R)-pantothenate from (R)-pantoate and beta-alanine
Step 1 of 1: pantoate--beta-alanine ligase (AMP-forming) (EC 6.3.2.1). Genes: panC (FFWV33_03405, A0A2S1LA61)
  (R)-pantoate + beta-alanine + ATP = (R)-pantothenate + AMP + diphosphate + H(+) [RHEA:10912]

Pathway: (R)-pantothenate biosynthesis (cofactor biosynthesis) in Flavobacterium faecale.
